Organism: Mus musculus (translated from human by orthology)

Regulation collected from pathway and interaction resources:
Transcription factors without a cited paper, each regulates transcription of [this gene product]: E2f1 [PAZAR, RegNetwork, TRED, DoRothEA confidence A]

Target: Ankrd16
Identifier: A2AS55
Protein name: Ankyrin repeat domain-containing protein 16